One subsystem of AGORA2 Aliivibrio salmonicida LFI1238, a genome-scale metabolic model of Aliivibrio salmonicida LFI1238, version 2.01: 3 reactions and 2 genes.

1. arabinose-5-phosphate isomerase, EC 5.3.1.13
   D-ribulose 5-phosphate(2-) <=> D-Arabinose 5-phosphate  (cytosol)
   Genes: Aliivibrio_salmonicida_LFI1238__.RAST.CDS.537

2. glucuronate isomerase (D-glucuronate), EC 5.3.1.12
   D-glucuronate <=> D-Fructuronate  (cytosol)
   Genes: Aliivibrio_salmonicida_LFI1238__.RAST.CDS.3905

3. glucuronate isomerase (D-galacturonate), EC 5.3.1.12
   D-Galacturonate <=> D-Tagaturonate  (cytosol)
   Genes: Aliivibrio_salmonicida_LFI1238__.RAST.CDS.3905

Subsystem: Pentose and glucuronate interconversions